# Sulfur relay system - Aerosticca soli
KEGG pathway rbd04122
Organism: Aerosticca soli (Prokaryotes > Bacteria > other Gammaproteobacteria > Aerosticca)
Genes are placed on KEGG's reference pathway by orthology. The organism may not use every step.
Only part of this genome's gene assignments is listed here.
Class: Genetic Information Processing > Folding, sorting and degradation

Ubiquitin and ubiquitin-like proteins (Ubls) are signalling messengers that control many cellular functions, such as cell proliferation, apoptosis, and DNA repair. It is suggested that Ub-protein modification evolved from prokaryotic sulfurtransfer systems. Molybdenum cofactor (Moco) and thiamin are sulfur-containing cofactors whose biosynthesis includes a key sulfur transfer step that uses unique sulfur carrier proteins, MoaD and ThiS. Ubiquitin, MoaD, and ThiS are all structurally related proteins whose C-termini are activated through adenylation by homologous E1-like enzymes. s2T biosynthesis may share similar chemistry with Moco and thiamin synthesis. In Saccharomyces cerevisiae, Urm1 and Uba4 function as part of a ubl protein conjugation system, though they have sequence homology to bacterial sulfur-transfer enzymes and the ability to function in sulfur transfer.

## Genes
- ALSL_2168: tRNA-specific 2-thiouridylase MnmA [K00566; EC 2.8.1.13]
- ALSL_1809: thiosulfate sulfurtransferase, rhodanese [K01011; EC 2.8.1.1, 2.8.1.2]
- ALSL_0665: sulfur carrier protein [K03154]
- ALSL_1523: sulfur carrier protein adenylyltransferase ThiF [K21147; EC 2.7.7.80, 2.7.7.-, 2.8.1.11, 2.8.1.-]
